# Multi-process regulation > phosphatidylinositol and inositol phosphate system > degradation > SAC phosphoinositide phosphatase activities > SAC-group-III phosphoinositide phosphatase

Organism: Arabidopsis thaliana
Source: MapMan bin assignment (MapMan store resource 532)

Genes assigned to this bin (1):
- SAC9 (sacI homology domain-containing protein / WW domain-containing protein)

Identifier: 27.6.2.6.3
Parent bin: Multi-process regulation > phosphatidylinositol and inositol phosphate system > degradation > SAC phosphoinositide phosphatase activities
